Cysteine biosynthesis in Candidatus Methanomassiliicoccus intestinalis Issoire-Mx1

Genome GCF_000404225.1 (Thermoplasmatota); 3 of 8 orthologous groups present.

- CysH, Phosphoadenylyl sulfate (PAPS) reductase (COG0175; EC 1.8.4.8): H729_RS01490 (WP_020448231.1, 627 aa), H729_RS03785 (WP_048133918.1, 636 aa)
- CysE, Serine acetyltransferase (COG1045; EC 2.3.1.30): H729_RS04180 (WP_020448756.1, 215 aa)
- CysK, Cysteine synthase (COG0031; EC 2.5.1.47): H729_RS05395 (WP_236608622.1, 307 aa)
Not found in this genome: CysN (COG2895), MET3 (COG2046), CysC (COG0529), CysJ (COG0369), CysI (COG0155)
